Organism: Leptospira santarosai str. MOR084. Proteins placed by automatic annotation (unreviewed entries).

Member: 6-carboxytetrahydropterin synthase (EC 4.1.2.50). Genes: queD (LEP1GSC179_1990, A0A0E2BIW7), LEP1GSC179_1096 (A0A0E2BVD9)
  7,8-dihydroneopterin 3'-triphosphate + H2O = 6-carboxy-5,6,7,8-tetrahydropterin + triphosphate + acetaldehyde + 2 H(+) [RHEA:27966]
Member: 7-carboxy-7-deazaguanine synthase (EC 4.3.99.3). Genes: queE (LEP1GSC179_3731, A0A0E2BCD9)
  6-carboxy-5,6,7,8-tetrahydropterin + H(+) = 7-carboxy-7-carbaguanine + NH4(+) [RHEA:27974]
Member: 7-cyano-7-deazaguanine synthase (EC 6.3.4.20). Genes: queC (LEP1GSC179_1989, A0A0E2BIR7)
  7-carboxy-7-carbaguanine + NH4(+) + 2 ATP = 7-cyano-7-carbaguanine + 2 AMP + 2 diphosphate + 2 H(+) [RHEA:27982]

Pathway: 7-cyano-7-deazaguanine biosynthesis (purine metabolism) in Leptospira santarosai str. MOR084.
